Glycogen biosynthesis in Cryomorpha ignava

Class: Glycan biosynthesis. Proteins placed by automatic annotation (unreviewed entries).

Other members. Genes: glgB (G3O08_15690, A0A7K3WTC3)
